Clusters of the STRING functional association network
Organism: Nicotiana tabacum

Telomere Extension By Telomerase: LOC107759389, LOC107760885, LOC107762475, LOC107767172, LOC107767173, LOC107771698, LOC107772029, LOC107773715, LOC107774357, LOC107774493, LOC107775092, LOC107775091, LOC107776705, LOC107776566, LOC107778091, LOC107781402, LOC107783644, LOC107785516, LOC107786332, LOC107793057, LOC107794488, LOC107798197, LOC107809860, LOC107809981, LOC107811907, LOC107814642, LOC107815289, LOC107816792, LOC107824026, LOC107824838, LOC107827751, LOC107832194
Helitron helicase-like domain at N-terminus, and DNA helicase Pif1-like: LOC107759389, LOC107760885, LOC107762475, LOC107767173, LOC107772029, LOC107773715, LOC107774493, LOC107775091, LOC107776705, LOC107776566, LOC107778091, LOC107783644, LOC107785516, LOC107793057, LOC107798197, LOC107811907, LOC107814642, LOC107815289, LOC107816792, LOC107824026, LOC107827751
Helitron helicase-like domain at N-terminus, and DNA helicase Pif1-like: LOC107759389, LOC107760885, LOC107762475, LOC107767173, LOC107772029, LOC107773715, LOC107774493, LOC107775091, LOC107778091, LOC107783644, LOC107785516, LOC107793057, LOC107798197, LOC107814642, LOC107815289
Domain of unknown function DUF223, and PIF1-like helicase: LOC107759389, LOC107760885, LOC107762475, LOC107783644, LOC107814642
Helitron helicase-like domain at N-terminus, and PIF1-like helicase: LOC107772029, LOC107773715, LOC107774493, LOC107793057, LOC107798197, LOC107815289
Helitron helicase-like domain at N-terminus, and PIF1-like helicase: LOC107776705, LOC107776566, LOC107811907, LOC107816792, LOC107824026, LOC107827751
Helitron helicase-like domain at N-terminus, and PIF1-like helicase: LOC107767172, LOC107771698, LOC107774357, LOC107775092, LOC107781402, LOC107786332, LOC107794488, LOC107809860, LOC107809981, LOC107824838, LOC107832194
Helitron helicase-like domain at N-terminus, and PIF1-like helicase: LOC107767172, LOC107774357, LOC107794488, LOC107809860, LOC107809981, LOC107824838
Helitron helicase-like domain at N-terminus, and PIF1-like helicase: LOC107771698, LOC107775092, LOC107781402, LOC107786332, LOC107832194
PIF1-like helicase, and Helitron helicase-like domain at N-terminus: LOC107764965, LOC107766718, LOC107781163, LOC107794275, LOC107798065, LOC107808224, LOC107808225, LOC107810825, LOC107819940, LOC107820550, LOC107829249, LOC107829349
DNA helicase Pif1-like, and Helitron helicase-like domain at N-terminus: LOC107766718, LOC107808224, LOC107808225, LOC107820550, LOC107829249
Helitron helicase-like domain at N-terminus, and DNA helicase Pif1-like: LOC107763877, LOC107769904, LOC107785554, LOC107824485, LOC107827095
Helitron helicase-like domain at N-terminus, and PIF1-like helicase: LOC107765983, LOC107782155, LOC107790380, LOC107794428, LOC107811201, LOC107814527, LOC107815295
Helitron helicase-like domain at N-terminus, and PIF1-like helicase: LOC107763530, LOC107808915, LOC107814528, LOC107814716, LOC107825708, LOC107827294, LOC107831623
PIF1-like helicase, and Helitron helicase-like domain: LOC107762473, LOC107762748, LOC107765981, LOC107786202, LOC107791559, LOC107793973, LOC107794262, LOC107794475, LOC107800741, LOC107809693, LOC107816129, LOC107818680, LOC107818681, LOC107826078
Helitron helicase-like domain, and PIF1-like helicase: LOC107786202, LOC107791559, LOC107793973, LOC107794262, LOC107809693, LOC107816129, LOC107826078
PIF1-like helicase, and Helitron helicase-like domain at N-terminus: LOC107762473, LOC107762748, LOC107765981, LOC107794475, LOC107818680, LOC107818681
Mixed, incl. AAA domain, and Helitron helicase-like domain at N-terminus: LOC107764197, LOC107767170, LOC107801064, LOC107802815, LOC107818472, LOC107823742, LOC107824486
Helitron helicase-like domain at N-terminus, and PIF1-like helicase: LOC107774670, LOC107791221, LOC107791864, LOC107794274, LOC107805754, LOC107808703, LOC107817404
Helicase, and Helitron helicase-like domain at N-terminus: LOC107799576, LOC107805453, LOC107816917, LOC107817267, LOC107831602
Mixed, incl. TatSF1-like, and Splicing factor 1, helix-hairpin domain superfamily: LOC107762319, LOC107783052, LOC107783043, LOC107785240, LOC107797780, LOC107798930, LOC107806346, LOC107808252, LOC107809458, LOC107823088, LOC107830823
Mixed, incl. TatSF1-like, and Splicing factor 1 helix-hairpin domain: LOC107783052, LOC107797780, LOC107806346, LOC107808252, LOC107809458, LOC107830823
AAA domain, and PIF1-like helicase: LOC107770075, LOC107780595, LOC107788320, LOC107827498, LOC107831917
Mixed, incl. Rubisco LSMT, substrate-binding domain, and Mut7-C RNAse domain: LOC107767517, LOC107769658, LOC107769942, LOC107775460, LOC107778201, LOC107780273, LOC107780665, LOC107784932, LOC107793569, LOC107795691, LOC107804400, LOC107809193, LOC107817921, LOC107819964, LOC107824775, LOC107825729, LOC107829813, LOC107831611
Mixed, incl. Rubisco LSMT, substrate-binding domain, and Mut7-C RNAse domain: LOC107769658, LOC107769942, LOC107778201, LOC107780273, LOC107780665, LOC107784932, LOC107804400, LOC107809193, LOC107817921, LOC107824775, LOC107825729, LOC107829813
Mixed, incl. MINDY deubiquitinase, and N-lysine methyltransferase SETD6: LOC107769658, LOC107778201, LOC107780665, LOC107804400, LOC107824775, LOC107829813
Mixed, incl. AAA domain, and Helicase: LOC107787401, LOC107789464, LOC107792386, LOC107801445, LOC107828842
SET domain, and Homeobox-leucine zipper protein, class I, plant: LOC107764495, LOC107769799, LOC107773250, LOC107810607, LOC107831376
Mixed, incl. Phosphate bond hydrolysis by NUDT proteins, and Surfactant metabolism: LOC107760396, LOC107760629, LOC107762024, LOC107762155, LOC107762117, LOC107764174, LOC107764717, LOC107764763, LOC107768319, LOC107768444, LOC107770368, LOC107770936, LOC107774250, LOC107774549, LOC107774706, LOC107780279, LOC107781227, LOC107783048, LOC107783804, LOC107784006, LOC107784140, LOC107784381, LOC107786238, LOC107789705, LOC107791582, LOC107791476, LOC107791876, LOC107793346, LOC107798162, LOC107800896, LOC107802012, LOC107803052, LOC107804471, LOC107805133, LOC107805171, LOC107806103, LOC107806547, LOC107806677, LOC107806949, LOC107809657, LOC107810897, LOC107811423, LOC107812730, LOC107813875, LOC107814470, LOC107818716, LOC107821221, LOC107823549, LOC107827739, LOC107827858, LOC107829589, LOC107831521, LOC107831557, LOC107832477
Mixed, incl. Surfactant metabolism, and GDP-mannose hydrolase activity: LOC107760396, LOC107762024, LOC107762155, LOC107762117, LOC107764763, LOC107768319, LOC107768444, LOC107770368, LOC107774250, LOC107774706, LOC107783048, LOC107783804, LOC107784006, LOC107784381, LOC107786238, LOC107789705, LOC107791476, LOC107793346, LOC107800896, LOC107802012, LOC107803052, LOC107804471, LOC107805133, LOC107805171, LOC107806103, LOC107806547, LOC107811423, LOC107812730, LOC107813875, LOC107827739, LOC107829589, LOC107831557
Mixed, incl. Surfactant metabolism, and GDP-mannose hydrolase activity: LOC107760396, LOC107762155, LOC107762117, LOC107764763, LOC107768319, LOC107768444, LOC107774250, LOC107774706, LOC107783048, LOC107784381, LOC107786238, LOC107789705, LOC107791476, LOC107800896, LOC107802012, LOC107803052, LOC107804471, LOC107805133, LOC107805171, LOC107806547, LOC107811423, LOC107812730, LOC107813875, LOC107827739, LOC107829589
GDP-mannose hydrolase activity, and peptidyl-L-cysteine S-palmitoylation: LOC107762155, LOC107774250, LOC107783048, LOC107784381, LOC107786238, LOC107789705, LOC107804471, LOC107805133, LOC107805171, LOC107806547, LOC107812730, LOC107813875, LOC107829589
Mixed, incl. GDP-mannose hydrolase activity, and Surfactant metabolism: LOC107762155, LOC107774250, LOC107783048, LOC107784381, LOC107789705, LOC107804471, LOC107812730, LOC107813875
Mixed, incl. E3 ubiquitin-protein ligase RFWD3, and protein-DNA covalent cross-linking: LOC107764763, LOC107768319, LOC107768444, LOC107774706, LOC107791476, LOC107802012, LOC107803052, LOC107827739
Surfactant metabolism, and Negative regulation of growth: LOC107762024, LOC107770368, LOC107783804, LOC107784006, LOC107793346, LOC107806103, LOC107831557
Phosphate bond hydrolysis by NUDT proteins, and Peptidase family M49: LOC107760629, LOC107764174, LOC107764717, LOC107770936, LOC107780279, LOC107781227, LOC107784140, LOC107791876, LOC107798162, LOC107806677, LOC107806949, LOC107809657, LOC107810897, LOC107814470, LOC107818716, LOC107821221, LOC107823549, LOC107827858, LOC107831521, LOC107832477
RNA pyrophosphohydrolase RppH, and Peptidase family M49: LOC107760629, LOC107764174, LOC107764717, LOC107770936, LOC107780279, LOC107791876, LOC107798162, LOC107806949, LOC107814470, LOC107831521
Peptidase family M49, and RNA pyrophosphohydrolase RppH: LOC107760629, LOC107770936, LOC107780279, LOC107814470, LOC107831521
Flavin amine oxidase, and Nudix hydrolase 6-like: LOC107781227, LOC107784140, LOC107818716, LOC107823549, LOC107827858
USP39, and U4/U6.U5 small nuclear ribonucleoprotein 27kDa protein: LOC107762655, LOC107775060, LOC107775019, LOC107777708, LOC107814517
